One subsystem of KBase model GCF_000230735.2, a genome-scale metabolic model of Natrinema pellirubrum DSM 15624: 13 reactions and 17 genes.
The model file names no subsystems; reactions are grouped by the subsystem or pathway that their identifiers have in BiGG, VMH, KEGG or MetaCyc, so a group may be only a fragment of its pathway.

1. L-Alanine:glyoxylate aminotransferase, EC 2.6.1.44
   L-Alanine + Glyoxalate <=> Pyruvate + Glycine  (cytosol)
   Genes: NATPE_RS10640

2. Succinate-semialdehyde:NAD+ oxidoreductase, EC 1.2.1.16, 1.2.1.24
   H2O + NAD + 4-Oxobutanoate => NADH + Succinate + 2 H+  (cytosol)
   Genes: NATPE_RS13520 and NATPE_RS10145

3. L-Aspartic acid:oxygen oxidoreductase (deaminating), EC 1.4.3.16, 1.4.3.2
   H2O + O2 + L-Aspartate => NH3 + H2O2 + Oxaloacetate  (cytosol)
   Genes: NATPE_RS16335

4. L-Aspartate:2-oxoglutarate aminotransferase, EC 2.6.1.1
   2-Oxoglutarate + L-Aspartate <=> L-Glutamate + Oxaloacetate  (cytosol)
   Genes: NATPE_RS06730 and NATPE_RS09840 and NATPE_RS11260 and NATPE_RS14385

5. L-glutamine:D-fructose-6-phosphate isomerase (deaminating), EC 2.6.1.16
   L-Glutamine + D-fructose-6-phosphate <=> L-Glutamate + D-Glucosamine phosphate  (cytosol)
   Genes: glmS and glmS

6. L-Glutamate:NAD+ oxidoreductase (deaminating), EC 1.4.1.2, 1.4.1.3, 1.4.1.4
   H2O + NAD + L-Glutamate <=> NADH + NH3 + 2-Oxoglutarate + H+  (cytosol)
   Genes: gdhB and gdhB and gdhB and gdhB and gdhB and NATPE_RS13535

7. L-Glutamate:NADP+ oxidoreductase (deaminating), EC 1.4.1.3, 1.4.1.4
   H2O + NADP + L-Glutamate <=> NADPH + NH3 + 2-Oxoglutarate + H+  (cytosol)
   Genes: gdhB and gdhB and gdhB and gdhB and gdhB and NATPE_RS13535

8. L-Glutamate:NADP+ oxidoreductase (transaminating), EC 1.4.1.13
   NADP + 2 L-Glutamate <=> NADPH + 2-Oxoglutarate + L-Glutamine + H+  (cytosol)
   Genes: gltB

9. L-aspartate:L-glutamine amido-ligase (AMP-forming), EC 6.3.5.4
   H2O + ATP + L-Aspartate + L-Glutamine => PPi + AMP + L-Glutamate + 2 H+ + L-Asparagine  (cytosol)
   Genes: NATPE_RS11230

10. L-Glutamate:ammonia ligase (ADP-forming), EC 6.3.1.2
   ATP + NH3 + L-Glutamate => ADP + Phosphate + L-Glutamine + H+  (cytosol)
   Genes: glnA and glnA

11. L-Asparagine amidohydrolase, EC 3.5.1.1, 3.5.1.38
   H2O + L-Asparagine => NH3 + L-Aspartate  (cytosol)
   Genes: NATPE_RS16690

12. L-Citrulline:L-aspartate ligase (AMP-forming), EC 6.3.4.5
   ATP + L-Aspartate + Citrulline <=> PPi + AMP + 2 H+ + L-Argininosuccinate  (cytosol)
   Genes: NATPE_RS17485

13. 2-(Nomega-L-arginino)succinate arginine-lyase (fumarate-forming), EC 4.3.2.1
   L-Argininosuccinate <=> L-Arginine + Fumarate  (cytosol)
   Genes: argH

Subsystem: Alanine, aspartate and glutamate metabolism